CTP biosynthesis via de novo pathway in Anaerobacterium chartisolvens

Class: Pyrimidine metabolism. Proteins placed by automatic annotation (unreviewed entries).

Sub-pathway: UDP from UMP (UMPK route)
Step 1 of 1: UMP kinase (EC 2.7.4.22). Genes: pyrH (DFR58_12536, A0A369APU6)
  UMP + ATP = UDP + ADP [RHEA:24400]

Sub-pathway: CTP from UDP
Step 2 of 2: CTP synthase (glutamine hydrolyzing) (EC 6.3.4.2). Genes: pyrG (DFR58_10621, A0A369BBC1)
  UTP + L-glutamine + ATP + H2O = CTP + L-glutamate + ADP + phosphate + 2 H(+) [RHEA:26426]
  UTP + NH4(+) + ATP = CTP + ADP + phosphate + 2 H(+) [RHEA:16597]
  L-glutamine + H2O = L-glutamate + NH4(+) [RHEA:15889]
